MapMan bin: External stimuli response > virus > virus movement > plasmodesmal protein (PDLP)
Species: Ceratophyllum demersum
Database: MapMan bin assignment (PLAZA 5.0)
Identifier: 26.11.1.1
Parent bin: External stimuli response > virus > virus movement

Genes assigned to this bin (9):
CDE11G0892, CDE05G0593, CDE11G0442, CDE11G0896, CDE05G1431, CDE11G0495, CDE05G0784, CDE05G2194, CDE04G3480
